Organism: Berryella intestinalis. Proteins placed by automatic annotation (unreviewed entries).

Member: ribonucleoside-diphosphate reductase (EC 1.17.4.1). Genes: JI75_00570 (A0A0A8B3K3), JI75_00565 (A0A0A8B8G9)
  a 2'-deoxyribonucleoside 5'-diphosphate + [thioredoxin]-disulfide + H2O = a ribonucleoside 5'-diphosphate + [thioredoxin]-dithiol [RHEA:23252]

Pathway: DNA replication (genetic information processing) in Berryella intestinalis.
